Organism: Triticum dicoccoides
Source: MapMan bin assignment (PLAZA 5.0)

Dynamin-like protein (3):
TRIDC2AG040650, TRIDC2BG043660, TRIDC3AG060590

DRP3-recruiting factor (4):
LOC119284653 TRIDC1BG041360 TRIDC1AG036180 LOC119291509

Mitochondrial fission factor (2):
TRIDC2AG042790 TRIDC2BG045860

Peroxisomal fission factor (7):
- LOC119288044 (peroxisomal membrane protein 11-5-like)
- LOC119329972 (peroxisomal membrane protein 11-5)
- LOC119364885 (peroxisomal membrane protein 11-4-like)
- TRIDC2AG049900
- TRIDC4AG016300
- TRIDC4BG059340
- TRIDC5BG080050

PEX11-repression factor (3):
- TRIDC3AG024200
- TRIDC3BG028010
- TRIDC7BG024370

MapMan bin: Cell cycle organisation > organelle division > mitochondrion and peroxisome division
Identifier: 13.6.2
Parent bin: Cell cycle organisation > organelle division
Child terms with annotated genes: Cell cycle organisation > organelle division > mitochondrion and peroxisome division > dynamin-like protein (DRP3) (3); Cell cycle organisation > organelle division > mitochondrion and peroxisome division > DRP3-recruiting factor (FIS1) (4); Cell cycle organisation > organelle division > mitochondrion and peroxisome division > mitochondrial fission factor (NETWORK/ELM1) (2); Cell cycle organisation > organelle division > mitochondrion and peroxisome division > peroxisomal fission factor (PEX11) (7); Cell cycle organisation > organelle division > mitochondrion and peroxisome division > PEX11-repression factor (FHA3) (3)
